Organism: Neobittarella massiliensis (ex Bilen et al. 2018). Proteins placed by automatic annotation (unreviewed entries).

Sub-pathway: L-serine from 3-phospho-D-glycerate
Step 1 of 3: phosphoglycerate dehydrogenase (EC 1.1.1.95); 2-oxoglutarate reductase (EC 1.1.1.399). Genes: H8K20_09865 (A0A8J6IN81)
  (2R)-3-phosphoglycerate + NAD(+) = 3-phosphooxypyruvate + NADH + H(+) [RHEA:12641]
  (R)-2-hydroxyglutarate + NAD(+) = 2-oxoglutarate + NADH + H(+) [RHEA:49612]
Step 2 of 3: phosphoserine transaminase (EC 2.6.1.52). Genes: serC (H8K20_09860, A0A8J6IR49)
  O-phospho-L-serine + 2-oxoglutarate = 3-phosphooxypyruvate + L-glutamate [RHEA:14329]
  4-(phosphooxy)-L-threonine + 2-oxoglutarate = (R)-3-hydroxy-2-oxo-4-phosphooxybutanoate + L-glutamate [RHEA:16573]

Pathway: L-serine biosynthesis (amino-acid biosynthesis) in Neobittarella massiliensis (ex Bilen et al. 2018).
